DNA replication in Deinococcus ficus

Class: Genetic information processing. Proteins placed by automatic annotation (unreviewed entries).

Member: ribonucleoside-diphosphate reductase (EC 1.17.4.1). Genes: DFI_16675 (A0A221T1P5), DFI_18525 (A0A221T2X1)
  a 2'-deoxyribonucleoside 5'-diphosphate + [thioredoxin]-disulfide + H2O = a ribonucleoside 5'-diphosphate + [thioredoxin]-dithiol [RHEA:23252]
Other members. Genes: DFI_16670 (A0A221T1P4)
